Organism: Chromohalobacter israelensis DSM 3043. Proteins placed by automatic annotation (unreviewed entries).

Sub-pathway: dUMP from dCTP (dUTP route)
Step 2 of 2: dUTP diphosphatase (EC 3.6.1.23). Genes: dut (Csal_2982, Q1QT81)
  dUTP + H2O = dUMP + diphosphate + H(+) [RHEA:10248]

Pathway: dUMP biosynthesis (pyrimidine metabolism) in Chromohalobacter israelensis DSM 3043.
